L-valine biosynthesis in Chitinophaga fulva

Class: Amino-acid biosynthesis. Proteins placed by automatic annotation (unreviewed entries).

Sub-pathway: L-valine from pyruvate
Step 1 of 4: acetolactate synthase (EC 2.2.1.6). Genes: ilvN (HHL17_31205, A0A848GSV2), ilvB (HHL17_31200, A0A848GTL0)
  2 pyruvate + H(+) = (2S)-2-acetolactate + CO2 [RHEA:25249]
Step 3 of 4: dihydroxy-acid dehydratase (EC 4.2.1.9). Genes: ilvD (HHL17_31195, A0A848GYM2)
  (2R,3R)-2,3-dihydroxy-3-methylpentanoate = (S)-3-methyl-2-oxopentanoate + H2O [RHEA:27694]
  (2R)-2,3-dihydroxy-3-methylbutanoate = 3-methyl-2-oxobutanoate + H2O [RHEA:24809]
Step 4 of 4: branched-chain-amino-acid transaminase (EC 2.6.1.42). Genes: ilvE (HHL17_31190, A0A848GWU5)
  L-isoleucine + 2-oxoglutarate = (S)-3-methyl-2-oxopentanoate + L-glutamate [RHEA:24801]
  L-leucine + 2-oxoglutarate = 4-methyl-2-oxopentanoate + L-glutamate [RHEA:18321]
  L-valine + 2-oxoglutarate = 3-methyl-2-oxobutanoate + L-glutamate [RHEA:24813]
Step 4 of 4: branched-chain-amino-acid transaminase (EC 2.6.1.42). Genes: HHL17_29495 (A0A848GXL5)
  L-valine + 2-oxoglutarate = 3-methyl-2-oxobutanoate + L-glutamate [RHEA:24813]
  L-leucine + 2-oxoglutarate = 4-methyl-2-oxopentanoate + L-glutamate [RHEA:18321]
  L-isoleucine + 2-oxoglutarate = (S)-3-methyl-2-oxopentanoate + L-glutamate [RHEA:24801]

Not placed at a step:
Other members. Genes: ilvC (HHL17_31210, A0A848GSW8)
